Pathway: Valine, leucine and isoleucine degradation - Methylocaldum marinum
KEGG pathway mmai00280
Organism: Methylocaldum marinum (Prokaryotes > Bacteria > other Gammaproteobacteria > Methylocaldum)
Derived from the reference map by orthology, which does not show that the pathway is active here.
Class: Metabolism > Amino acid metabolism

Reactions
* L-Leucine <=> 4-Methyl-2-oxopentanoate. L-Leucine + 2-Oxoglutarate <=> 4-Methyl-2-oxopentanoate + L-Glutamate (R01090, EC 2.6.1.42). Catalysed by branched-chain amino acid aminotransferase: sS8_4955.
* Enzyme N6-(dihydrolipoyl)lysine => Enzyme N6-(lipoyl)lysine. Enzyme N6-(dihydrolipoyl)lysine + NAD+ <=> Enzyme N6-(lipoyl)lysine + NADH + H+ (R07618, EC 1.8.1.4). Catalysed by dihydrolipoyl dehydrogenase: sS8_5310.
* L-Leucine <=> 4-Methyl-2-oxopentanoate. L-Leucine + H2O + NAD+ <=> 4-Methyl-2-oxopentanoate + Ammonia + NADH + H+ (R01088, EC 1.4.1.9). Catalysed by leucine dehydrogenase: sS8_3518.
* 2-Methylacetoacetyl-CoA => Propanoyl-CoA + Acetyl-CoA. Propanoyl-CoA + Acetyl-CoA <=> CoA + 2-Methylacetoacetyl-CoA (R00927, EC 2.3.1.16). Catalysed by acetyl-CoA acyltransferase: sS8_4055.
* Acetyl-CoA <=> Acetoacetyl-CoA. 2 Acetyl-CoA <=> CoA + Acetoacetyl-CoA (R00238, EC 2.3.1.16, 2.3.1.9). Catalysed by acetyl-CoA C-acetyltransferase: sS8_1417; acetyl-CoA acyltransferase: sS8_4055.
* (S)-3-Hydroxyisobutyrate <=> (S)-Methylmalonate semialdehyde. (S)-3-Hydroxyisobutyrate + NAD+ <=> (S)-Methylmalonate semialdehyde + NADH + H+ (R05066, EC 1.1.1.31). Catalysed by 3-hydroxyisobutyrate dehydrogenase: sS8_2127.
* (S)-Methylmalonate semialdehyde => Methylmalonate. (S)-Methylmalonate semialdehyde + NAD+ + H2O <=> Methylmalonate + NADH + H+ (R03869, EC 1.2.1.3). Catalysed by aldehyde dehydrogenase (NAD+): sS8_0817.
* Acetoacetate => Acetoacetyl-CoA. ATP + Acetoacetate + CoA <=> AMP + Diphosphate + Acetoacetyl-CoA (R01357, EC 6.2.1.16). Catalysed by acetoacetyl-CoA synthetase: sS8_0045.
* L-Valine <=> 3-Methyl-2-oxobutanoic acid. L-Valine + 2-Oxoglutarate <=> 3-Methyl-2-oxobutanoic acid + L-Glutamate (R01214, EC 2.6.1.42). Catalysed by branched-chain amino acid aminotransferase: sS8_4955.
* L-Valine <=> 3-Methyl-2-oxobutanoic acid. L-Valine + H2O + NAD+ <=> 3-Methyl-2-oxobutanoic acid + Ammonia + NADH + H+ (R01434, EC 1.4.1.9). Catalysed by leucine dehydrogenase: sS8_3518.
* L-Isoleucine <=> (S)-3-Methyl-2-oxopentanoic acid. L-Isoleucine + 2-Oxoglutarate <=> (S)-3-Methyl-2-oxopentanoic acid + L-Glutamate (R02199, EC 2.6.1.42). Catalysed by branched-chain amino acid aminotransferase: sS8_4955.
